Lipoprotein biosynthesis (N-acyl transfer) in Enterovirga aerilata

Class: Protein modification. Proteins placed by automatic annotation (unreviewed entries).

Member: apolipoprotein N-acyltransferase (EC 2.3.1.269). Genes: lnt (HJG44_18765, A0A849IKD5)
  N-terminal S-1,2-diacyl-sn-glyceryl-L-cysteinyl-[lipoprotein] + a glycerophospholipid = N-acyl-S-1,2-diacyl-sn-glyceryl-L-cysteinyl-[lipoprotein] + a 2-acyl-sn-glycero-3-phospholipid + H(+) [RHEA:48228]
